FoF1-type ATP synthase in Paraconexibacter antarcticus 02-257

Genome GCF_024220175.1 (Actinomycetota); 7 of 12 orthologous groups present.

- AtpA, FoF1-type ATP synthase, alpha subunit (COG0056; EC 7.1.2.2): NBH00_RS06390 (WP_254572519.1, 516 aa)
- AtpD, FoF1-type ATP synthase, beta subunit (COG0055; EC 7.1.2.2): NBH00_RS06400 (WP_254572521.1, 468 aa)
- AtpG, FoF1-type ATP synthase, gamma subunit (COG0224; EC 7.1.2.2): NBH00_RS06395 (WP_254572520.1, 301 aa)
- AtpH, FoF1-type ATP synthase, delta subunit (COG0712; EC 7.1.2.2): NBH00_RS06385 (WP_254572518.1, 176 aa)
- AtpC, FoF1-type ATP synthase, epsilon subunit (COG0355; EC 7.1.2.2): NBH00_RS06405 (WP_254572522.1, 142 aa)
- AtpB, FoF1-type ATP synthase, membrane subunit a (COG0356; EC 7.1.2.2): NBH00_RS06370 (WP_254572515.1, 295 aa)
- AtpF, FoF1-type ATP synthase, membrane subunit b or b' (COG0711; EC 7.1.2.2): NBH00_RS06380 (WP_254572517.1, 190 aa)
Not found in this genome: AtpE (COG0636), AtpI (COG3312), AtpZ (COG5336), Atp1 (COG5756), AtpR (COG5757)
